Pathway: Pentose and glucuronate interconversions - Nostoc flagelliforme
KEGG pathway nfl00040
Organism: Nostoc flagelliforme (Prokaryotes > Bacteria > Cyanobacteriota > Nostoc)
Genes are placed on KEGG's reference pathway by orthology. The organism may not use every step.
Class: Metabolism > Carbohydrate metabolism

[Reactions]
UDP-glucose <=> UDP-glucuronate. UDP-glucose + H2O + 2 NAD+ <=> UDP-glucuronate + 2 NADH + 2 H+ (R00286, EC 1.1.1.22). Catalysed by UDPglucose 6-dehydrogenase: COO91_02665.
Xylitol <=> D-Xylulose. Xylitol + NAD+ <=> D-Xylulose + NADH + H+ (R01896, EC 1.1.1.14). Catalysed by L-iditol 2-dehydrogenase: COO91_00408, COO91_03185.
D-Glucose 1-phosphate => UDP-glucose. UTP + D-Glucose 1-phosphate <=> Diphosphate + UDP-glucose (R00289, EC 2.7.7.9). Catalysed by UTP--glucose-1-phosphate uridylyltransferase: COO91_06931.
D-Ribulose 5-phosphate <=> D-Xylulose 5-phosphate (R01529, EC 5.1.3.1). Catalysed by ribulose-phosphate 3-epimerase: COO91_05909.
D-Ribulose <=> D-Ribulose 5-phosphate. ATP + D-Ribulose <=> ADP + D-Ribulose 5-phosphate (R01526, EC 2.7.1.47). Catalysed by D-ribulokinase: COO91_08812.
